Organism: Selaginella moellendorffii
Source: MapMan bin assignment (PLAZA 5.0)

EEF1 aminoacyl-tRNA binding factor activity (5):
SMO114G0001, SMO115G0092, SMO119G0284, SMO119G0388, SMO147G0278

EEF2 mRNA-translocation factor activity (8):
SMO115G0032, SMO146G0393, SMO165G0082, SMO169G0006, SMO203G0280, SMO348G0068, SMO364G0415, SMO367G1205

EEF5 poly-P/G factor activity (3):
SMO356G0352, SMO337G0022, SMO304G0012

MapMan bin: Protein biosynthesis > translation elongation
Identifier: 17.5
Parent bin: Protein biosynthesis
Child terms with annotated genes: Protein biosynthesis > translation elongation > eEF1 aminoacyl-tRNA binding factor activity (5); Protein biosynthesis > translation elongation > eEF2 mRNA-translocation factor activity (8); Protein biosynthesis > translation elongation > eEF5 poly-P/G elongation factor activity (3)
